# Cobalamin transport and metabolism - Halorubrum ezzemoulense
KEGG pathway hezz04980
Organism: Halorubrum ezzemoulense (Prokaryotes > Archaea > Methanobacteriota > Halorubrum)
The steps and any description are KEGG's general ones. This genome's genes are matched to them by orthology.
Class: Organismal Systems > Digestive system

Interactions and regulation (reference wiring, genes placed by orthology):
- EO776_10450 [MMAB] activates Cob(II)alamin by binding.
- Cobamide coenzyme binds meaB.

Genes:
- EO776_10450: cob(I)yrinic acid a,c-diamide adenosyltransferase [K00798; EC 2.5.1.17]
- meaB (EO776_03240): methylmalonyl Co-A mutase-associated GTPase MeaB [K07588; EC 3.6.5.-]
